Organism: Ananas comosus
Source: MapMan bin assignment (PLAZA 5.0)

Genes assigned to this bin (1):
- LOC109720474 (structural maintenance of chromosomes protein 6B-like)

MapMan bin: DNA damage response > homologous recombination repair (HR) > Smc5-Smc6 complex > NSE2-SMC5-SMC6 subcomplex > component SMC6
Identifier: 14.3.6.1.2
Parent bin: DNA damage response > homologous recombination repair (HR) > Smc5-Smc6 complex > NSE2-SMC5-SMC6 subcomplex
